L-isoleucine biosynthesis in Cyclobacterium qasimii

Class: Amino-acid biosynthesis. Proteins placed by automatic annotation (unreviewed entries).

Sub-pathway: L-isoleucine from 2-oxobutanoate
Step 1 of 4: acetolactate synthase (EC 2.2.1.6). Genes: ilvB (CQA01_25700, A0A512CCV2), ilvH (CQA01_25710, A0A512CCY5)
  2 pyruvate + H(+) = (2S)-2-acetolactate + CO2 [RHEA:25249]
Step 3 of 4: dihydroxy-acid dehydratase (EC 4.2.1.9). Genes: ilvD (CQA01_25690, A0A512CCV7)
  (2R)-2,3-dihydroxy-3-methylbutanoate = 3-methyl-2-oxobutanoate + H2O [RHEA:24809]
  (2R,3R)-2,3-dihydroxy-3-methylpentanoate = (S)-3-methyl-2-oxopentanoate + H2O [RHEA:27694]
Step 4 of 4: branched-chain-amino-acid transaminase (EC 2.6.1.42). Genes: ilvE (CQA01_39260, A0A512CGR1)
  L-isoleucine + 2-oxoglutarate = (S)-3-methyl-2-oxopentanoate + L-glutamate [RHEA:24801]
  L-valine + 2-oxoglutarate = 3-methyl-2-oxobutanoate + L-glutamate [RHEA:24813]
  L-leucine + 2-oxoglutarate = 4-methyl-2-oxopentanoate + L-glutamate [RHEA:18321]
Step 4 of 4: branched-chain-amino-acid transaminase (EC 2.6.1.42). Genes: CQA01_07810 (A0A512C809)
  L-valine + 2-oxoglutarate = 3-methyl-2-oxobutanoate + L-glutamate [RHEA:24813]
  L-isoleucine + 2-oxoglutarate = (S)-3-methyl-2-oxopentanoate + L-glutamate [RHEA:24801]
  L-leucine + 2-oxoglutarate = 4-methyl-2-oxopentanoate + L-glutamate [RHEA:18321]

Not placed at a step:
Other members. Genes: CQA01_25720 (A0A512CCU9)
